A KEGG organism pathway
Organism: Neisseria mucosa FDAARGOS_260 (Prokaryotes > Bacteria > Betaproteobacteria > Neisseria)
Projected from a reference pathway through KEGG orthologs, so not all of it need apply to this organism.

Reaction sequence 1
Step 1: L-Aspartate => Iminoaspartate. L-Aspartate + Oxygen <=> Iminoaspartate + Hydrogen peroxide (R00481, EC 1.4.3.16). Catalysed by L-aspartate oxidase: nadB (A6J88_13730).
Step 2: Iminoaspartate => Quinolinate. Quinolinate + 2 H2O + Orthophosphate <=> Iminoaspartate + Glycerone phosphate (R04292, EC 2.5.1.72). Catalysed by quinolinate synthase: A6J88_13735.
Step 3: Quinolinate => Nicotinate D-ribonucleotide. Nicotinate D-ribonucleotide + Diphosphate + CO2 <=> Quinolinate + 5-Phospho-alpha-D-ribose 1-diphosphate (R03348, EC 2.4.2.19). Catalysed by nicotinate-nucleotide pyrophosphorylase (carboxylating): nadC (A6J88_13750).
Step 4: Nicotinate D-ribonucleotide <=> Deamino-NAD+. ATP + Nicotinate D-ribonucleotide <=> Diphosphate + Deamino-NAD+ (R03005, EC 2.7.7.18). Catalysed by nicotinate-nucleotide adenylyltransferase: nadD (A6J88_03280).
Step 5: Deamino-NAD+ => NAD+. ATP + Deamino-NAD+ + Ammonia <=> AMP + Diphosphate + NAD+ (R00189, EC 6.3.1.5). Catalysed by NAD+ synthase: nadE (A6J88_10385).

Further reactions
  Succinate semialdehyde => Succinate. Succinate semialdehyde + NAD+ + H2O <=> Succinate + NADH + H+ (R00713, EC 1.2.1.16, 1.2.1.24). Catalysed by succinate-semialdehyde dehydrogenase / glutarate-semialdehyde dehydrogenase: A6J88_13520; succinate-semialdehyde dehydrogenase: A6J88_11730.
  Succinate semialdehyde => Succinate. Succinate semialdehyde + NADP+ + H2O <=> Succinate + NADPH + H+ (R00714, EC 1.2.1.16, 1.2.1.79). Catalysed by succinate-semialdehyde dehydrogenase / glutarate-semialdehyde dehydrogenase: A6J88_13520; succinate-semialdehyde dehydrogenase: A6J88_11730.
  Nicotinate D-ribonucleotide <=> Nicotinate. Nicotinate D-ribonucleotide + Diphosphate + ADP + Orthophosphate <=> Nicotinate + 5-Phospho-alpha-D-ribose 1-diphosphate + ATP + H2O + H+ (R01724, EC 6.3.4.21). Catalysed by nicotinate phosphoribosyltransferase: pncB (A6J88_13065).
  Nicotinate D-ribonucleotide => Nicotinate D-ribonucleoside. Nicotinate D-ribonucleotide + H2O <=> Nicotinate D-ribonucleoside + Orthophosphate (R03346, EC 3.1.3.5). Catalysed by 5'/3'-nucleotidase: A6J88_11770.
  Nicotinamide => Nicotinate. Nicotinamide + H2O <=> Nicotinate + Ammonia (R01268, EC 3.5.1.19). Catalysed by nicotinamidase/pyrazinamidase: A6J88_03135, A6J88_13185.
  Nicotinamide D-ribonucleotide <=> NAD+. ATP + Nicotinamide D-ribonucleotide <=> Diphosphate + NAD+ (R00137, EC 2.7.7.18). Catalysed by nicotinate-nucleotide adenylyltransferase: nadD.
  NAD+ => NADP+. ATP + NAD+ <=> ADP + NADP+ (R00104, EC 2.7.1.23). Catalysed by NAD+ kinase: A6J88_07390.
  NAD+ => Nicotinamide. NAD+ + Histone N6-acetyl-L-lysine + H2O <=> Nicotinamide + Histone-L-lysine + O-Acetyl-ADP-ribose + H+ (R10633, EC 2.3.1.286). Catalysed by NAD-dependent protein deacetylase/lipoamidase: A6J88_11795.
  NAD+ => Nicotinamide. NAD+ + Protein N6-acetyl-L-lysine + H2O <=> Nicotinamide + Protein lysine + O-Acetyl-ADP-ribose + H+ (R10634, EC 2.3.1.286). Catalysed by NAD-dependent protein deacetylase/lipoamidase: A6J88_11795.
  NAD+ <=> NADP+. NADPH + NAD+ + H+ <=> NADP+ + NADH + H+ (R13176, EC 7.1.1.1). Catalysed by proton-translocating NAD(P)+ transhydrogenase subunit alpha: A6J88_07580; proton-translocating NAD(P)+ transhydrogenase subunit beta: A6J88_07565.
  Nicotinamide D-ribonucleotide => Nicotinate D-ribonucleotide. Nicotinamide D-ribonucleotide + H2O <=> Nicotinate D-ribonucleotide + Ammonia (R02322, EC 3.5.1.42). Catalysed by nicotinamide-nucleotide amidase: A6J88_03650.
  Nicotinamide D-ribonucleotide => Nicotinamide-beta-riboside. Nicotinamide D-ribonucleotide + H2O <=> Nicotinamide-beta-riboside + Orthophosphate (R02323, EC 3.1.3.5). Catalysed by 5'/3'-nucleotidase: A6J88_11770.

Name of this pathway: Nicotinate and nicotinamide metabolism - Neisseria mucosa FDAARGOS_260
KEGG pathway nsi00760
Class: Metabolism > Metabolism of cofactors and vitamins

Modules complete in this genome
  NAD biosynthesis, aspartate => quinolinate => NAD (M00115)
